Riboflavin metabolism - Pandoraea sputorum
KEGG pathway pspu00740
Organism: Pandoraea sputorum (Prokaryotes > Bacteria > Betaproteobacteria > Pandoraea)
Projected from a reference pathway through KEGG orthologs, so not all of it need apply to this organism.
Class: Metabolism > Metabolism of cofactors and vitamins

Riboflavin biosynthesis, plants and bacteria, GTP => riboflavin/FMN/FAD (module M00125, partly present):
Step 1: GTP => 2,5-Diamino-6-(5-phospho-D-ribosylamino)pyrimidin-4(3H)-one. GTP + 4 H2O <=> Formate + 2,5-Diamino-6-(5-phospho-D-ribosylamino)pyrimidin-4(3H)-one + 2 Orthophosphate (R00425, EC 3.5.4.25). Catalysed by GTP cyclohydrolase II: NA29_20335; 3,4-dihydroxy 2-butanone 4-phosphate synthase / GTP cyclohydrolase II: NA29_22575.
Step 2: 2,5-Diamino-6-(5-phospho-D-ribosylamino)pyrimidin-4(3H)-one => 5-Amino-6-(5'-phosphoribosylamino)uracil. 2,5-Diamino-6-(5-phospho-D-ribosylamino)pyrimidin-4(3H)-one + H2O <=> 5-Amino-6-(5'-phosphoribosylamino)uracil + Ammonia (R03459, EC 3.5.4.26). Catalysed by diaminohydroxyphosphoribosylaminopyrimidine deaminase / 5-amino-6-(5-phosphoribosylamino)uracil reductase: NA29_22515.
Step 3: 5-Amino-6-(5'-phosphoribosylamino)uracil => 5-Amino-6-(5'-phospho-D-ribitylamino)uracil. 5-Amino-6-(5'-phospho-D-ribitylamino)uracil + NADP+ <=> 5-Amino-6-(5'-phosphoribosylamino)uracil + NADPH + H+ (R03458, EC 1.1.1.193). Catalysed by diaminohydroxyphosphoribosylaminopyrimidine deaminase / 5-amino-6-(5-phosphoribosylamino)uracil reductase: NA29_22515.
Step 4: 5-Amino-6-(5'-phospho-D-ribitylamino)uracil => 5-Amino-6-(1-D-ribitylamino)uracil. Reaction R07280. No gene is listed for this step.
Step 5: New starting compound: D-Ribulose 5-phosphate => L-3,4-Dihydroxybutan-2-one 4-phosphate. D-Ribulose 5-phosphate <=> L-3,4-Dihydroxybutan-2-one 4-phosphate + Formate (R07281, EC 4.1.99.12). Catalysed by 3,4-dihydroxy 2-butanone 4-phosphate synthase: NA29_11080; 3,4-dihydroxy 2-butanone 4-phosphate synthase / GTP cyclohydrolase II: NA29_22575.
Step 6: 5-Amino-6-(1-D-ribitylamino)uracil + L-3,4-Dihydroxybutan-2-one 4-phosphate => 6,7-Dimethyl-8-(D-ribityl)lumazine. 5-Amino-6-(1-D-ribitylamino)uracil + L-3,4-Dihydroxybutan-2-one 4-phosphate <=> 6,7-Dimethyl-8-(D-ribityl)lumazine + 2 H2O + Orthophosphate (R04457, EC 2.5.1.78). Catalysed by 6,7-dimethyl-8-ribityllumazine synthase: NA29_22580.
Step 7: 6,7-Dimethyl-8-(D-ribityl)lumazine => Riboflavin. 2 6,7-Dimethyl-8-(D-ribityl)lumazine <=> Riboflavin + 5-Amino-6-(1-D-ribitylamino)uracil (R00066, EC 2.5.1.9). Catalysed by riboflavin synthase: NA29_18115.
Step 8: Riboflavin => FMN. ATP + Riboflavin <=> ADP + FMN (R00549, EC 2.7.1.26). Catalysed by riboflavin kinase / FMN adenylyltransferase: NA29_24030.
Step 9: FMN => FAD. ATP + FMN <=> Diphosphate + FAD (R00161, EC 2.7.7.2). Catalysed by riboflavin kinase / FMN adenylyltransferase: NA29_24030.

Further reactions:
FMN => Riboflavin. FMN + H2O <=> Riboflavin + Orthophosphate (R00548, EC 3.1.3.2). Catalysed by 4-phytase / acid phosphatase: NA29_08045.
FMN => Reduced FMN. Reduced FMN + NAD+ <=> FMN + NADH + H+ (R05705, EC 1.5.1.36). Catalysed by flavin reductase (NADH): NA29_23280; flavin-dependent trigonelline monooxygenase, reductase component: NA29_09695.
Dimethylallyl phosphate + Reduced FMN => Prenylated FMNH2. Dimethylallyl phosphate + Reduced FMN <=> Prenylated FMNH2 + Orthophosphate (R11225, EC 2.5.1.129). Catalysed by flavin prenyltransferase: NA29_01730.
FMN => Reduced FMN. Reduced FMN + NADP+ <=> FMN + NADPH + H+ (R05706, EC 1.5.1.38). Catalysed by FMN reductase: NA29_18860.
Riboflavin => Reduced riboflavin. Reduced riboflavin + NAD+ <=> Riboflavin + NADH + H+ (R09750, EC 1.5.1.36). Catalysed by flavin reductase (NADH): NA29_23280.
FAD => FADH2. FADH2 + NAD+ <=> FAD + NADH + H+ (R09748, EC 1.5.1.36). Catalysed by flavin reductase (NADH): NA29_23280; flavin-dependent trigonelline monooxygenase, reductase component: NA29_09695.
Dimethylallyl diphosphate => Dimethylallyl phosphate. Dimethylallyl diphosphate + H2O <=> Dimethylallyl phosphate + Orthophosphate (R12896, EC 3.6.1.-). Catalysed by ADP-ribose diphosphatase: NA29_19150.

Compounds on the reference map, across all species:
FAD; GTP; FMN; D-Ribulose 5-phosphate; Dimethylallyl diphosphate; Riboflavin; Ribitol; Reduced riboflavin; 5-Amino-6-(5'-phosphoribosylamino)uracil; 2,5-Diamino-6-(5-phospho-D-ribosylamino)pyrimidin-4(3H)-one; FADH2; Prenol; Lumichrome; Reduced FMN; Dimethylbenzimidazole; 6,7-Dimethyl-8-(D-ribityl)lumazine; 5-Amino-6-(5'-phospho-D-ribitylamino)uracil; 5-Amino-6-(1-D-ribitylamino)uracil; 7-Hydroxy-6-methyl-8-ribityllumazine; L-3,4-Dihydroxybutan-2-one 4-phosphate; 2-Amino-5-formylamino-6-(5-phospho-D-ribosylamino)pyrimidin-4(3H)-one; 2,5-Diamino-6-(5-phospho-D-ribitylamino)pyrimidin-4(3H)-one; Dimethylallyl phosphate; Prenylated FMNH2

Related pathways:
Pentose phosphate pathway; Pentose and glucuronate interconversions; Purine metabolism; Porphyrin metabolism; Terpenoid backbone biosynthesis
